Protein biosynthesis > ribosome biogenesis > small ribosomal subunit (SSU) > SSU processome > pre-40S ribosomal subunit nuclear assembly > assembly factor (Rrp9/YAO1)
Davidia involucrata, MapMan bin assignment (PLAZA 5.0)

Identifier: 17.1.3.2.1.8
Parent bin: Protein biosynthesis > ribosome biogenesis > small ribosomal subunit (SSU) > SSU processome > pre-40S ribosomal subunit nuclear assembly

Genes assigned to this bin (2):
- Dinv01990
- Dinv03058
